L-arginine biosynthesis in Anopheles maculatus

Class: Amino-acid biosynthesis. Proteins placed by automatic annotation (unreviewed entries).

Sub-pathway: L-arginine from L-ornithine and carbamoyl phosphate
Step 2 of 3: argininosuccinate synthase (EC 6.3.4.5). Genes: AMAM003079 (A0A182SAU0)
  L-citrulline + L-aspartate + ATP = 2-(N(omega)-L-arginino)succinate + AMP + diphosphate + H(+) [RHEA:10932]

Not placed at a step:
Other members. Genes: AMAM023162 (A0A182TAX2)
